EMBL GEMs Cellulomonas carbonis T26: Arginine and proline metabolism
Organism: Cellulomonas carbonis T26
24 reactions and 23 genes.
The model file names no subsystems; reactions are grouped by the subsystem or pathway that their identifiers have in BiGG, VMH, KEGG or MetaCyc, so a group may be only a fragment of its pathway.

reaction | equation | compartment | EC | gene rule | PMID
ACODA: Acetylornithine deacetylase | N2-Acetyl-L-ornithine + H2O → Acetate + Ornithine | cytosol | 3.5.1.16 | WP_043605696.1 | -
OCBT: Ornithine carbamoyltransferase | Carbamoyl phosphate + Ornithine ⇌ L-Citrulline + H+ + Phosphate | cytosol | 2.1.3.3 | WP_043608616.1 | -
ARGSS: Argininosuccinate synthase | L-Aspartate + ATP + L-Citrulline → AMP + N(omega)-(L-Arginino)succinate + H+ + Diphosphate | cytosol | 6.3.4.5 | WP_043608622.1 | -
ARGSL: Argininosuccinate lyase | N(omega)-(L-Arginino)succinate ⇌ L-Arginine + Fumarate | cytosol | 4.3.2.1 | WP_043608622.1 or WP_043608625.1 | -
ORNCD: Ornithine cyclodeaminase | Ornithine → Ammonium + L-Proline | cytosol | 4.3.1.12 | WP_081978880.1 | -
ORNTA: Ornithine transaminase | 2-Oxoglutarate + Ornithine → L-Glutamate + L-Glutamate 5-semialdehyde | cytosol | 2.6.1.13 | WP_043607410.1 | -
G5SADs: L-glutamate 5-semialdehyde dehydratase (spontaneous) | L-Glutamate 5-semialdehyde → 1-Pyrroline-5-carboxylate + H+ + H2O | cytosol | - | none (spontaneous) | -
P5CR: Pyrroline-5-carboxylate reductase | 1-Pyrroline-5-carboxylate + 2 H+ + NADPH → NADP+ + L-Proline | cytosol | 1.5.1.2 | WP_043603950.1 | -
P5CRx: Pyrroline-5-carboxylate reductase(nadh) | 1-Pyrroline-5-carboxylate + 2 H+ + NADH → NAD+ + L-Proline | cytosol | 1.5.99.8 | WP_043603950.1 | -
ACGS: N-acetylglutamate synthase | Acetyl-CoA + L-Glutamate → N-Acetyl-L-glutamate + CoA + H+ | cytosol | 2.3.1.1 | WP_043608610.1 or WP_052426294.1 | -
ACGK: Acetylglutamate kinase | N-Acetyl-L-glutamate + ATP → N-Acetyl-L-glutamyl 5-phosphate + ADP | cytosol | 2.7.2.8 | WP_043608613.1 | -
AGPR: N-acetyl-g-glutamyl-phosphate reductase | N-Acetyl-L-glutamate 5-semialdehyde + NADP+ + Phosphate ⇌ N-Acetyl-L-glutamyl 5-phosphate + H+ + NADPH | cytosol | 1.2.1.38 | WP_043608607.1 | -
ACOTA: Acetylornithine transaminase | N2-Acetyl-L-ornithine + 2-Oxoglutarate ⇌ N-Acetyl-L-glutamate 5-semialdehyde + L-Glutamate | cytosol | 2.6.1.11 | WP_043603416.1 or WP_081978875.1 | -
NACODA: N-acetylornithine deacetylase | N-Acetyl-L-glutamate 5-semialdehyde + H2O → Acetate + L-Glutamate 5-semialdehyde | cytosol | - | WP_043605696.1 | -
GLU5K: Glutamate 5-kinase | ATP + L-Glutamate → ADP + L-Glutamate 5-phosphate | cytosol | 2.7.2.11 | WP_043609349.1 | -
G5SD: Glutamate-5-semialdehyde dehydrogenase | L-Glutamate 5-phosphate + H+ + NADPH → L-Glutamate 5-semialdehyde + NADP+ + Phosphate | cytosol | 1.2.1.41 | WP_081978904.1 | -
G5SD2: Glutamate 5 semialdehyde dehydrogenase | L-Glutamate 5-phosphate + H+ + NADH → L-Glutamate 5-semialdehyde + NAD+ + Phosphate | cytosol | 1.2.1.41 | WP_081978904.1 | -
AGMT: Agmatinase | Agmatine + H2O → Putrescine + Urea | cytosol | 3.5.3.11 | WP_043609872.1 | -
PTRCTA: Putrescine Transaminase | 2-Oxoglutarate + Putrescine → 4-Aminobutanal + L-Glutamate | cytosol | 2.6.1.82 | - | -
ABUTD: Aminobutyraldehyde dehydrogenase | 4-Aminobutanal + H2O + NAD+ → 4-Aminobutanoate + 2 H+ + NADH | cytosol | 1.2.1.3 | WP_043602267.1 or WP_043605050.1 | -
ABTA: 4-aminobutyrate transaminase | 4-Aminobutanoate + 2-Oxoglutarate → L-Glutamate + Succinic semialdehyde | cytosol | 2.6.1.19 | WP_052426077.1 | -
SSALx: Succinate-semialdehyde dehydrogenase (NAD) | H2O + NAD+ + Succinic semialdehyde → 2 H+ + NADH + Succinate | cytosol | 1.2.1.24 | WP_043603153.1 or WP_081978793.1 | -
SSALy: Succinate-semialdehyde dehydrogenase (NADP) | H2O + NADP+ + Succinic semialdehyde → 2 H+ + NADPH + Succinate | cytosol | 1.2.1.79 | WP_043603153.1 or WP_043609341.1 | -
CBPS: Carbamoyl-phosphate synthase (glutamine-hydrolysing) | 2 ATP + L-Glutamine + H2O + Bicarbonate → 2 ADP + Carbamoyl phosphate + L-Glutamate + 2 H+ + Phosphate | cytosol | 6.3.5.5 | WP_081978893.1 | -